Phospholipid biosynthesis in Methanofervidicoccus A16

Genome GCF_003351865.1 (Euryarchaeota); 3 of 8 orthologous groups present.

- CdsA, CDP-diglyceride synthetase (COG0575; EC 2.7.7.41): CFE53_RS06765 (WP_148121082.1, 178 aa)
- PgsA, Phosphatidylglycerophosphate synthase (COG0558; EC 2.7.8.5): CFE53_RS00425 (WP_148119936.1, 428 aa)
- PgpA, Phosphatidylglycerophosphatase A (COG1267; EC 3.1.3.27): CFE53_RS00005 (WP_148119867.1, 152 aa)
Not found in this genome: PlsB (COG2937), PlsC (COG0204), Cls (COG1502), Psd (COG0688), PgpB (COG0671)
